# Potri.001G460600 targets

Organism: Populus trichocarpa
Source: PlantRegMap
Method: promoter scan with the factor's binding motif, no further support

Genes with the motif in their promoter (509):
Potri.001G002700, Potri.001G003500, Potri.001G010000, Potri.001G010200, Potri.001G025100, Potri.001G029300, Potri.001G032100, Potri.001G035000, Potri.001G035100, Potri.001G042200, Potri.001G042500, Potri.001G053800, Potri.001G057000, Potri.001G067600, Potri.001G067700, Potri.001G081900, Potri.001G109900, Potri.001G112100, Potri.001G128700, Potri.001G135600, Potri.001G138000, Potri.001G143400, Potri.001G149200, Potri.001G150300, Potri.001G157900,
Potri.001G163200, Potri.001G173500, Potri.001G181000, Potri.001G200200, Potri.001G208400, Potri.001G216100, Potri.001G219500, Potri.001G219600, Potri.001G226500, Potri.001G228200, Potri.001G229500, Potri.001G236900, Potri.001G241500, Potri.001G272800, Potri.001G279000, Potri.001G287900, Potri.001G291000, Potri.001G293300, Potri.001G298200, Potri.001G301900, Potri.001G304100, Potri.001G311600, Potri.001G320900, Potri.001G343500, Potri.001G350100,
Potri.001G374100, Potri.001G377800, Potri.001G388600, Potri.001G389100, Potri.001G390000, Potri.001G392200, Potri.001G398100, Potri.001G406400, Potri.001G408200, Potri.001G411700, Potri.001G413800, Potri.001G440300, Potri.001G442500, Potri.001G452600, Potri.002G009200, Potri.002G012700, Potri.002G032300, Potri.002G042200, Potri.002G057700, Potri.002G062900, Potri.002G063700, Potri.002G068200, Potri.002G073600, Potri.002G078600, Potri.002G085500,
Potri.002G087200, Potri.002G098700, Potri.002G101000, Potri.002G104200, Potri.002G106900, Potri.002G123600, Potri.002G126200, Potri.002G140000, Potri.002G147700, Potri.002G166700, Potri.002G170300, Potri.002G174500, Potri.002G189400, Potri.002G200500, Potri.002G206500, Potri.002G210400, Potri.002G219100, Potri.002G223400, Potri.002G226200, Potri.002G240000, Potri.002G252600, Potri.002G255000, Potri.002G261300, Potri.003G007400, Potri.003G007600,
Potri.003G007900, Potri.003G008200, Potri.003G027200, Potri.003G029900, Potri.003G055200, Potri.003G064100, Potri.003G072200, Potri.003G094300, Potri.003G102800, Potri.003G113100, Potri.003G117300, Potri.003G117900, Potri.003G119000, Potri.003G133700, Potri.003G144800, Potri.003G152700, Potri.003G180300, Potri.003G222000, Potri.004G013500, Potri.004G022600, Potri.004G025700, Potri.004G025800, Potri.004G028300, Potri.004G032000, Potri.004G055700,
Potri.004G078100, Potri.004G079300, Potri.004G084900, Potri.004G095900, Potri.004G100700, Potri.004G102000, Potri.004G102500, Potri.004G121700, Potri.004G135500, Potri.004G138200, Potri.004G144900, Potri.004G161400, Potri.004G178400, Potri.004G189800, Potri.004G196700, Potri.004G221600, Potri.004G225700, Potri.004G230100, Potri.005G004200, Potri.005G018200, Potri.005G024300, Potri.005G032100, Potri.005G036900, Potri.005G049900, Potri.005G055800,
Potri.005G085300, Potri.005G091500, Potri.005G101300, Potri.005G108000, Potri.005G108700, Potri.005G114900, Potri.005G119800, Potri.005G120600, Potri.005G130100, Potri.005G131400, Potri.005G143400, Potri.005G143500, Potri.005G143600, Potri.005G144200, Potri.005G148100, Potri.005G149500, Potri.005G166500, Potri.005G166700, Potri.005G180300, Potri.005G182700, Potri.005G186500, Potri.005G205500, Potri.005G206900, Potri.006G004600, Potri.006G017100,
Potri.006G017400, Potri.006G031900, Potri.006G036700, Potri.006G038600, Potri.006G040200, Potri.006G052200, Potri.006G064600, Potri.006G074400, Potri.006G094300, Potri.006G094400, Potri.006G098200, Potri.006G119300, Potri.006G129000, Potri.006G133400, Potri.006G144700, Potri.006G154600, Potri.006G166000, Potri.006G170300, Potri.006G175000, Potri.006G175900, Potri.006G181700, Potri.006G188300, Potri.006G196700, Potri.006G202400, Potri.006G206600,
Potri.006G209300, Potri.006G227100, Potri.006G227300, Potri.006G230900, Potri.006G249500, Potri.006G252300, Potri.006G262100, Potri.006G267600, Potri.007G014100, Potri.007G019500, Potri.007G022100, Potri.007G058100, Potri.007G060200, Potri.007G071000, Potri.007G075600, Potri.007G082300, Potri.007G090500, Potri.007G091800, Potri.007G092000, Potri.007G100700, Potri.007G108600, Potri.007G122200, Potri.007G137100, Potri.007G138200, Potri.008G001000,
Potri.008G011000, Potri.008G014700, Potri.008G016800, Potri.008G023500, Potri.008G028500, Potri.008G029200, Potri.008G030200, Potri.008G032200, Potri.008G054900, Potri.008G059900, Potri.008G061400, Potri.008G068300, Potri.008G079500, Potri.008G102000, Potri.008G107500, Potri.008G122000, Potri.008G129300, Potri.008G131400, Potri.008G131800, Potri.008G139700, Potri.008G161200, Potri.008G170800, Potri.008G180100, Potri.008G186000, Potri.008G199000,
Potri.008G216100, Potri.008G219000, Potri.009G008500, Potri.009G008600, Potri.009G008800, Potri.009G015900, Potri.009G019600, Potri.009G020800, Potri.009G022800, Potri.009G024300, Potri.009G025900, Potri.009G030400, Potri.009G030600, Potri.009G066500, Potri.009G066600, Potri.009G073000, Potri.009G073300, Potri.009G075300, Potri.009G080900, Potri.009G081000, Potri.009G082200, Potri.009G088600, Potri.009G099800, Potri.009G109400, Potri.009G114300,
Potri.009G116700, Potri.009G127200, Potri.009G131000, Potri.009G152900, Potri.009G155000, Potri.009G168200, Potri.010G005900, Potri.010G006800, Potri.010G024200, Potri.010G053500, Potri.010G059400, Potri.010G073200, Potri.010G074800, Potri.010G086000, Potri.010G107300, Potri.010G108800, Potri.010G109100, Potri.010G123700, Potri.010G133500, Potri.010G158100, Potri.010G166000, Potri.010G170500, Potri.010G170600, Potri.010G175600, Potri.010G179400,
Potri.010G190500, Potri.010G195000, Potri.010G207800, Potri.010G207900, Potri.010G210500, Potri.010G215600, Potri.010G223500, Potri.010G234000, Potri.010G245800, Potri.010G245900, Potri.010G247600, Potri.011G005700, Potri.011G043200, Potri.011G049000, Potri.011G054000, Potri.011G059700, Potri.011G063200, Potri.011G087800, Potri.011G092100, Potri.011G102700, Potri.011G127200, Potri.011G129500, Potri.011G139700, Potri.011G148900, Potri.011G152600,
Potri.012G024700, Potri.012G027800, Potri.012G028300, Potri.012G035000, Potri.012G038400, Potri.012G042300, Potri.012G043500, Potri.012G056000, Potri.012G057500, Potri.012G064400, Potri.012G064600, Potri.012G068600, Potri.012G070500, Potri.012G086800, Potri.012G089600, Potri.012G096400, Potri.012G102000, Potri.012G102800, Potri.012G111400, Potri.012G122700, Potri.012G125400, Potri.012G127900, Potri.013G000800, Potri.013G019900, Potri.013G020900,
Potri.013G038500, Potri.013G040200, Potri.013G045100, Potri.013G045900, Potri.013G054500, Potri.013G087900, Potri.013G091200, Potri.013G102400, Potri.013G107200, Potri.013G125000, Potri.013G134900, Potri.013G135100, Potri.014G002100, Potri.014G022800, Potri.014G023400, Potri.014G024800, Potri.014G055000, Potri.014G059700, Potri.014G090300, Potri.014G098200, Potri.014G101100, Potri.014G115300, Potri.014G115500, Potri.014G119600, Potri.014G143200,
Potri.014G177600, Potri.014G195100, Potri.014G196800, Potri.015G003200, Potri.015G020700, Potri.015G045300, Potri.015G046700, Potri.015G061800, Potri.015G074200, Potri.015G078900, Potri.015G085000, Potri.015G090800, Potri.015G100200, Potri.015G109500, Potri.015G129400, Potri.015G132800, Potri.016G006200, Potri.016G020000, Potri.016G024800, Potri.016G044200, Potri.016G044600, Potri.016G044800, Potri.016G050400, Potri.016G050600, Potri.016G058500,
Potri.016G058900, Potri.016G059100, Potri.016G066300, Potri.016G067600, Potri.016G067900, Potri.016G072600, Potri.016G075400, Potri.016G078700, Potri.016G082800, Potri.016G094000, Potri.016G116900, Potri.016G120400, Potri.016G127900, Potri.017G000900, Potri.017G019400, Potri.017G019700, Potri.017G020900, Potri.017G025500, Potri.017G034300, Potri.017G040300, Potri.017G041500, Potri.017G074000, Potri.017G075900, Potri.017G083100, Potri.017G084700,
Potri.017G089500, Potri.017G099000, Potri.017G110000, Potri.017G140900, Potri.017G144500, Potri.017G154600, Potri.018G000600, Potri.018G004000, Potri.018G007300, Potri.018G007700, Potri.018G020800, Potri.018G021100, Potri.018G024000, Potri.018G024200, Potri.018G032800, Potri.018G033100, Potri.018G034800, Potri.018G042500, Potri.018G046600, Potri.018G052000, Potri.018G054900, Potri.018G056000, Potri.018G056900, Potri.018G060600, Potri.018G067600,
Potri.018G082800, Potri.018G083500, Potri.018G087400, Potri.018G090700, Potri.018G123000, Potri.018G130300, Potri.018G133800, Potri.018G134900, Potri.018G138900, Potri.018G139700, Potri.018G142400, Potri.018G150800, Potri.019G010200, Potri.019G018800, Potri.019G020100, Potri.019G032500, Potri.019G034200, Potri.019G037200, Potri.019G040800, Potri.019G056700, Potri.019G076100, Potri.019G079400, Potri.019G080600, Potri.019G088200, Potri.019G089500,
Potri.019G090500, Potri.019G090700, Potri.019G097100, Potri.019G098500, Potri.019G109700, Potri.019G113500, Potri.019G119400, Potri.T010300, Potri.T033200, Potri.T042300, Potri.T047400, Potri.T047800, Potri.T048500, Potri.T048600, Potri.T056100, Potri.T064100, Potri.T069200, Potri.T079100, Potri.T098700, Potri.T100000, Potri.T107300, Potri.T108300, Potri.T108600, Potri.T111400, Potri.T118300,
Potri.T123400, Potri.T131900, Potri.T139300, Potri.T153100, Potri.T165000, Potri.T165200, Potri.T165900, Potri.T169200, Potri.T180700
